Organism: Carboxydothermus pertinax. Proteins placed by automatic annotation (unreviewed entries).

Sub-pathway: D-glyceraldehyde 3-phosphate and glycerone phosphate from D-glucose
Step 2 of 4: glucose-6-phosphate isomerase (EC 5.3.1.9). Genes: pgi (cpu_24900, A0A1L8CYI7)
  alpha-D-glucose 6-phosphate = beta-D-fructose 6-phosphate [RHEA:11816]
Step 3 of 4: 6-phosphofructokinase (EC 2.7.1.11). Genes: pfkA (cpu_16000, A0A1L8CW02), pfkA (cpu_23110, A0A1L8CY45)
  beta-D-fructose 6-phosphate + ATP = beta-D-fructose 1,6-bisphosphate + ADP + H(+) [RHEA:16109]

Sub-pathway: D-glyceraldehyde 3-phosphate from glycerone phosphate
Step 1 of 1: triose-phosphate isomerase (EC 5.3.1.1). Genes: tpiA (cpu_00630, A0A1L8CRM6)
  D-glyceraldehyde 3-phosphate = dihydroxyacetone phosphate [RHEA:18585]

Sub-pathway: pyruvate from D-glyceraldehyde 3-phosphate
Step 2 of 5: phosphoglycerate kinase (EC 2.7.2.3). Genes: pgk (cpu_00620, A0A1L8CRL1)
  (2R)-3-phosphoglycerate + ATP = (2R)-3-phospho-glyceroyl phosphate + ADP [RHEA:14801]
Step 3 of 5: phosphoglycerate mutase (2,3-diphosphoglycerate-dependent) (EC 5.4.2.11); phosphoglycerate mutase (2,3-diphosphoglycerate-independent) (EC 5.4.2.12). Genes: gpmI (cpu_00640, A0A1L8CRR2)
  (2R)-2-phosphoglycerate = (2R)-3-phosphoglycerate [RHEA:15901]
Step 4 of 5: phosphopyruvate hydratase (EC 4.2.1.11). Genes: eno (cpu_00650, A0A1L8CRK2)
  (2R)-2-phosphoglycerate = phosphoenolpyruvate + H2O [RHEA:10164]
Step 5 of 5: pyruvate kinase (EC 2.7.1.40). Genes: cpu_16010 (A0A1L8CW24)
  pyruvate + ATP = phosphoenolpyruvate + ADP + H(+) [RHEA:18157]

Pathway: glycolysis (carbohydrate degradation) in Carboxydothermus pertinax.
